Glyoxylate cycle in Acaromyces ingoldii

Class: Carbohydrate metabolism. Proteins placed by automatic annotation (unreviewed entries).

Sub-pathway: (S)-malate from isocitrate
Step 2 of 2: malate synthase (EC 2.3.3.9). Genes: FA10DRAFT_280943 (A0A316YGY8)
  glyoxylate + acetyl-CoA + H2O = (S)-malate + CoA + H(+) [RHEA:18181]
